Cytoskeleton organisation > microtubular network > Kinesin microtubule-based motor protein activities > motor protein (Kinesin-14)
Eucalyptus grandis, MapMan bin assignment (PLAZA 5.0)

Identifier: 20.1.3.12
Parent bin: Cytoskeleton organisation > microtubular network > Kinesin microtubule-based motor protein activities

Genes assigned to this bin (18):
Eucgr.C01488 Eucgr.D00866 Eucgr.G00428 Eucgr.I00476 LOC104414594 LOC104414653 LOC104418324 LOC104418341 LOC104419543 LOC104421653 LOC104430792 LOC104433753 LOC104441744 LOC104445475 LOC104450029 LOC104450202 LOC104450402 LOC104456731
